Lipoprotein biosynthesis (diacylglyceryl transfer) in Deinococcus grandis

Class: Protein modification. Proteins placed by automatic annotation (unreviewed entries).

Member: phosphatidylglycerol--prolipoprotein diacylglyceryl transferase (EC 2.5.1.145). Genes: lgt (DEIGR_320050, A0A100HMU8), lgt (DEIGR_102622, A0A100HN89)
  L-cysteinyl-[prolipoprotein] + a 1,2-diacyl-sn-glycero-3-phospho-(1'-sn-glycerol) = an S-1,2-diacyl-sn-glyceryl-L-cysteinyl-[prolipoprotein] + sn-glycerol 1-phosphate + H(+) [RHEA:56712]
